AGORA2 Escherichia hermannii NBRC 105704: Valine, leucine, and isoleucine metabolism
Organism: Escherichia hermannii NBRC 105704
29 reactions and 30 genes.

1. acyl-CoA dehydrogenase (Isobutiryl-CoA) (ACOADH2), EC 1.3.8.1
   2 isobutyryl-CoA(4-) + O2 → 2 2-Methylprop-2-enoyl-CoA + 2 H2O  (cytosol)
   Genes: g.24323.CDS.3885

2. dihydroxy-acid dehydratase (2,3-dihydroxy-3-methylbutanoate) (DHAD1), EC 4.2.1.9
   (R)-2,3-Dihydroxy-3-methylbutanoate → 3-methyl-2-oxobutanoate + H2O  (cytosol)
   Genes: 1115512.3.3668.peg

3. 3-methyl-2-oxobutanoate synthase (3MOBS), EC 2.3.3.13, 4.1.3.12
   3-Carboxy-3-hydroxy-4-methylpentanoate + CoA + H+ ⇌ 3-methyl-2-oxobutanoate + Acetyl-CoA + H2O  (cytosol)
   Genes: 1115512.3.1303.peg

4. Valine Transaminase (VALTA), EC 2.6.1.42, 2.6.1.6
   2-Oxoglutarate + L-valine ⇌ 3-methyl-2-oxobutanoate + L-glutamate  (cytosol)
   Genes: 1115512.3.3669_18.peg

5. Valine-pyruvate aminotransferase, reversible (VPAMTr), EC 2.6.1.66
   Pyruvate + L-valine ⇌ 3-methyl-2-oxobutanoate + L-alanine  (cytosol)
   Genes: 1115512.3.1879.peg

6. Isoleucine Transaminase (ILETA), EC 2.6.1.42
   2-Oxoglutarate + L-isoleucine ⇌ 3-methyl-2-oxopentanoate + L-glutamate  (cytosol)
   Genes: 1115512.3.3669_18.peg

7. 2-oxoisovalerate dehydrogenase (acylating; 3-methyl-2-oxopentanoate) (OIVD3), EC 1.2.1.25
   3-methyl-2-oxopentanoate + CoA + NAD+ → 2-methylbutanoyl-CoA(4-) + CO2 + NADH  (cytosol)

8. (S)-2-methylbutanoyl-CoA:oxygen 2,3-oxidoreductase (ACOAD20), EC 1.3.8.1
   2 2-methylbutanoyl-CoA(4-) + O2 → 2 2-methylcrotonoyl-CoA(4-) + 2 H2O  (cytosol)
   Genes: g.24323.CDS.3885

9. Leucine Transaminase (LEUTA), EC 2.6.1.42, 2.6.1.6, 2.6.1.67
   2-Oxoglutarate + L-leucine ⇌ 4-methyl-2-oxopentanoate + L-glutamate  (cytosol)
   Genes: 1115512.3.3669_18.peg

10. 2-oxoisovalerate dehydrogenase (acylating; 4-methyl-2-oxopentaoate) (OIVD1r), EC 1.2.1.25
   4-methyl-2-oxopentanoate + CoA + NAD+ ⇌ CO2 + Isovaleryl-CoA + NADH  (cytosol)

11. 3 hydroxyisobutyrate dehydrogenase (HIBD), EC 1.1.1.31
   3-hydroxy-2-methylpropanoate + NAD+ → 2-methyl-3-oxopropanoate + H+ + NADH  (cytosol)
   Genes: g.24323.CDS.3731 or g.24323.CDS.166

12. (2R,3S)-3-methylmalate:NAD+ oxidoreductase (IPMD2)
   D-erythro-3-Methylmalate + NAD+ → 2-Oxobutanoate + CO2 + NADH  (cytosol)
   Genes: 1115512.3.1302.peg

13. (S)-2-Aceto-2-hydroxybutanoate pyruvate-lyase (carboxylating) (ACHBPL), EC 2.2.1.6
   2-Oxobutanoate + Hydroxy ethyl Thiamin diphosphate ⇌ (S)-2-Aceto-2-hydroxybutanoate + Thiamine diphosphate  (cytosol)
   Genes: 1115512.3.1306_6.peg or 1115512.3.1307_7.peg or 1115512.3.1948_7.peg or 1115512.3.1949_6.peg or 1115512.3.3670_7.peg or 1115512.3.3671_6.peg

14. (S)-2-Aceto-2-hydroxybutanoate isomerase (2AHBUTI), EC 1.1.1.86, 5.4.99.3
   (S)-2-Aceto-2-hydroxybutanoate ⇌ (R)-3-Hydroxy-3-methyl-2-oxopentanoate  (cytosol)
   Genes: g.24323.CDS.3132 or g.24323.CDS.3132

15. (R)-2,3-Dihydroxy-3-methylpentanoate:NADP+ oxidoreductase (23DHMPO), EC 1.1.1.86
   (R)-2,3-Dihydroxy-3-methylpentanoate + NADP+ ⇌ (R)-3-Hydroxy-3-methyl-2-oxopentanoate + H+ + NADPH  (cytosol)
   Genes: g.24323.CDS.3132 or g.24323.CDS.3132

16. ketol-acid reductoisomerase (2-Acetolactate) (KARA2), EC 1.1.1.86
   (S)-2-Aceto-2-hydroxybutanoate + H+ + NADPH ⇌ (R)-2,3-Dihydroxy-3-methylpentanoate + NADP+  (cytosol)
   Genes: 1115512.3.3664.peg

17. Dihydroxy-acid dehydratase (2,3-dihydroxy-3-methylpentanoate) (DHAD2), EC 4.2.1.9
   (R)-2,3-Dihydroxy-3-methylpentanoate → 3-methyl-2-oxopentanoate + H2O  (cytosol)
   Genes: 1115512.3.3668.peg

18. pyruvatethiamin diphosphate acetaldehydetransferase (ACLS_a), EC 2.2.1.6
   H+ + Pyruvate + Thiamine diphosphate → CO2 + Hydroxy ethyl Thiamin diphosphate  (cytosol)
   Genes: 1115512.3.peg.1306 or 1115512.3.peg.1307 or 1115512.3.peg.1948 or 1115512.3.peg.1949 or 1115512.3.peg.3670 or 1115512.3.peg.3671

19. 2-Acetolactate pyruvate-lyase (carboxylating) (ACLS_b), EC 2.2.1.6
   (S)-2-Acetolactate + Thiamine diphosphate ⇌ Hydroxy ethyl Thiamin diphosphate + Pyruvate  (cytosol)
   Genes: 1115512.3.1306_6.peg or 1115512.3.1307_7.peg or 1115512.3.1948_7.peg or 1115512.3.1949_6.peg or 1115512.3.3670_7.peg or 1115512.3.3671_6.peg

20. Lipoamide synthase (LPAMS), EC 1.2.4.1
   S-Acetyldihydrolipoamide + Thiamine diphosphate → Hydroxy ethyl Thiamin diphosphate + lipoamide  (cytosol)
   Genes: g.24323.CDS.2863

21. 3-isopropylmalate dehydrogenase (EC 1.1.1.85) (IPMDr)
   3-Carboxy-2-hydroxy-4-methylpentanoate + NAD+ ⇌ 3-Carboxy-4-methyl-2-oxopentanoate + H+ + NADH  (cytosol)
   Genes: 1115512.3.1302.peg

22. 2-Oxo-4-methyl-3-carboxypentanoate decarboxylation (OMCDC), EC 1.1.1.85
   3-Carboxy-4-methyl-2-oxopentanoate + H+ → 4-methyl-2-oxopentanoate + CO2  (cytosol)

23. 3-isopropylmalate dehydratase (IPPMIa), EC 4.2.1.33
   3-Carboxy-2-hydroxy-4-methylpentanoate ⇌ 2-Isopropylmaleate + H2O  (cytosol)
   Genes: 1115512.3.1300_16.peg or 1115512.3.1301_15.peg

24. 2-isopropylmalate hydratase (IPPMIb), EC 4.2.1.33
   2-Isopropylmaleate + H2O ⇌ 3-Carboxy-3-hydroxy-4-methylpentanoate  (cytosol)
   Genes: 1115512.3.1300_16.peg or 1115512.3.1301_15.peg

25. ketol-acid reductoisomerase (2,3-dihydroxy-3-methylbutanoate) (KARA1), EC 1.1.1.86
   (R)-2,3-Dihydroxy-3-methylbutanoate + NADP+ ⇌ (S)-2-Acetolactate + H+ + NADPH  (cytosol)
   Genes: 1115512.3.3664.peg

26. (S)-2-Acetolactate isomerase (ALACI), EC 5.4.99.3, 1.1.1.86
   (S)-2-Acetolactate ⇌ 2-Oxo-3-hydroxyisovalerate  (cytosol)
   Genes: 1115512.3.3664.peg

27. ketol-acid reductoisomerase (2,3-dihydroxy-3-methylbutanoate) (KARA3), EC 1.1.1.86
   (R)-2,3-Dihydroxy-3-methylbutanoate + NADP+ ⇌ 2-Oxo-3-hydroxyisovalerate + H+ + NADPH  (cytosol)
   Genes: 1115512.3.3664.peg

28. 2-Methylacetyl-CoA thiolase (MACCOAT), EC 2.3.1.16
   2-methylacetoacetyl-CoA(4-) + CoA → Acetyl-CoA + Propanoyl-CoA  (cytosol)
   Genes: g.24323.CDS.28 or g.24323.CDS.860 or g.24323.CDS.1183 or g.24323.CDS.3590

29. methylmalonate-semialdehyde dehydrogenase (propanol) (MMSAD2), EC 1.2.1.27
   CoA + NAD+ + Propanal → H+ + NADH + Propanoyl-CoA  (cytosol)
   Genes: g.24323.CDS.3201